Organism: Cladophialophora carrionii. Proteins placed by automatic annotation (unreviewed entries).

Member: molybdopterin synthase (EC 2.8.1.12). Genes: cnxH (CLCR_10861, A0A1C1CZ97)
  2 [molybdopterin-synthase sulfur-carrier protein]-C-terminal-Gly-aminoethanethioate + cyclic pyranopterin phosphate + H2O = molybdopterin + 2 [molybdopterin-synthase sulfur-carrier protein]-C-terminal Gly-Gly + 2 H(+) [RHEA:26333]
Member: molybdopterin molybdotransferase (EC 2.10.1.1); molybdopterin adenylyltransferase (EC 2.7.7.75). Genes: CLCR_05532 (A0A1C1C7A3)
  adenylyl-molybdopterin + molybdate = Mo-molybdopterin + AMP + H(+) [RHEA:35047]
  molybdopterin + ATP + H(+) = adenylyl-molybdopterin + diphosphate [RHEA:31331]
Member: cyclic pyranopterin monophosphate synthase (EC 4.6.1.17); GTP 3',8-cyclase (EC 4.1.99.22). Genes: CLCR_06607 (A0A1C1CMV1)
  (8S)-3',8-cyclo-7,8-dihydroguanosine 5'-triphosphate = cyclic pyranopterin phosphate + diphosphate [RHEA:49580]
  GTP + AH2 + S-adenosyl-L-methionine = (8S)-3',8-cyclo-7,8-dihydroguanosine 5'-triphosphate + 5'-deoxyadenosine + L-methionine + A + H(+) [RHEA:49576]
Other members. Genes: CLCR_11355 (A0A1C1CNJ9)

Pathway: molybdopterin biosynthesis (cofactor biosynthesis) in Cladophialophora carrionii.
